Organism: Dictyobacter vulcani. Proteins placed by automatic annotation (unreviewed entries).

Sub-pathway: isocitrate from oxaloacetate
Step 1 of 2: citrate synthase (unknown stereospecificity) (EC 2.3.3.16); citrate (Si)-synthase (EC 2.3.3.1). Genes: KDW_28200 (A0A5J4KGD1), citA (KDW_15920, A0A5J4KM13)
  oxaloacetate + acetyl-CoA + H2O = citrate + CoA + H(+) [RHEA:16845]
Step 2 of 2: aconitate hydratase (EC 4.2.1.3). Genes: acoA (KDW_28810, A0A5J4KRF8)
  citrate = D-threo-isocitrate [RHEA:10336]

Sub-pathway: succinate from succinyl-CoA (ligase route)
Step 1 of 1: succinate--CoA ligase (ADP-forming) (EC 6.2.1.5); succinate--CoA ligase (GDP-forming) (EC 6.2.1.4). Genes: sucC (KDW_03570, A0A5J4KFQ1), sucD (KDW_03580, A0A5J4KM29)
  succinate + ATP + CoA = succinyl-CoA + ADP + phosphate [RHEA:17661]
  GTP + succinate + CoA = succinyl-CoA + GDP + phosphate [RHEA:22120]

Sub-pathway: fumarate from succinate (eukaryal route)
Step 1 of 1: succinate dehydrogenase (EC 1.3.5.1). Genes: KDW_21940 (A0A5J4KLQ7)
  a quinone + succinate = fumarate + a quinol [RHEA:40523]

Sub-pathway: (S)-malate from fumarate
Step 1 of 1: fumarate hydratase (EC 4.2.1.2). Genes: fumC (KDW_20210, A0A5J4KP25)
  (S)-malate = fumarate + H2O [RHEA:12460]

Pathway: tricarboxylic acid cycle (carbohydrate metabolism) in Dictyobacter vulcani.
